A KEGG organism pathway
Organism: Corynebacterium heidelbergense (Prokaryotes > Bacteria > Actinomycetota > Corynebacterium)
The steps and any description are KEGG's general ones. This genome's genes are matched to them by orthology.

[Reaction sequence 1]
1) Acetyl-CoA + Oxaloacetate <=> Citrate. Citrate + CoA <=> Acetyl-CoA + H2O + Oxaloacetate (R00351, EC 2.3.3.1). Catalysed by citrate synthase: gltA2 (CHEID_02165).
2) Citrate <=> Isocitrate. Citrate <=> cis-Aconitate + H2O (R01325, EC 4.2.1.3). Catalysed by aconitate hydratase A / 2-methylisocitrate dehydratase: acn (CHEID_05035). Then: Isocitrate <=> cis-Aconitate + H2O (R01900, EC 4.2.1.3). Catalysed by aconitate hydratase A / 2-methylisocitrate dehydratase: acn. Alternatively: Citrate <=> Isocitrate (R01324, EC 4.2.1.3). Catalysed by aconitate hydratase A / 2-methylisocitrate dehydratase: acn.
3) Isocitrate => 2-Oxoglutarate. Isocitrate + NADP+ <=> Oxalosuccinate + NADPH + H+ (R01899, EC 1.1.1.42). Catalysed by isocitrate dehydrogenase: icd (CHEID_08615). Then: Oxalosuccinate <=> 2-Oxoglutarate + CO2 (R00268, EC 1.1.1.42). Catalysed by isocitrate dehydrogenase: icd. Alternatively: Isocitrate + NADP+ <=> 2-Oxoglutarate + CO2 + NADPH + H+ (R00267, EC 1.1.1.42). Catalysed by isocitrate dehydrogenase: icd.
4) 2-Oxoglutarate + Enzyme N6-(lipoyl)lysine => [Dihydrolipoyllysine-residue succinyltransferase] S-succinyldihydrolipoyllysine. 2-Oxoglutarate + Thiamin diphosphate <=> 3-Carboxy-1-hydroxypropyl-ThPP + CO2 (R00621, EC 1.2.4.2). Catalysed by multifunctional 2-oxoglutarate metabolism enzyme: odhA (CHEID_06985). Then: 3-Carboxy-1-hydroxypropyl-ThPP + Enzyme N6-(lipoyl)lysine <=> [Dihydrolipoyllysine-residue succinyltransferase] S-succinyldihydrolipoyllysine + Thiamin diphosphate (R03316, EC 1.2.4.2). Catalysed by multifunctional 2-oxoglutarate metabolism enzyme: odhA. Alternatively: 2-Oxoglutarate + Enzyme N6-(lipoyl)lysine <=> [Dihydrolipoyllysine-residue succinyltransferase] S-succinyldihydrolipoyllysine + CO2 (R01700, EC 1.2.4.2). Catalysed by multifunctional 2-oxoglutarate metabolism enzyme: odhA.
5) [Dihydrolipoyllysine-residue succinyltransferase] S-succinyldihydrolipoyllysine <=> Succinyl-CoA + Enzyme N6-(dihydrolipoyl)lysine. Succinyl-CoA + Enzyme N6-(dihydrolipoyl)lysine <=> CoA + [Dihydrolipoyllysine-residue succinyltransferase] S-succinyldihydrolipoyllysine (R02570, EC 2.3.1.61). Catalysed by multifunctional 2-oxoglutarate metabolism enzyme: odhA.
6) Enzyme N6-(dihydrolipoyl)lysine <=> Enzyme N6-(lipoyl)lysine. Enzyme N6-(dihydrolipoyl)lysine + NAD+ <=> Enzyme N6-(lipoyl)lysine + NADH + H+ (R07618, EC 1.8.1.4). Catalysed by dihydrolipoyl dehydrogenase: lpd (CHEID_09615).
7) Succinyl-CoA <=> Succinate. Succinyl-CoA + Acetate <=> Acetyl-CoA + Succinate (R10343, EC 2.8.3.18). Catalysed by succinyl-CoA:acetate CoA-transferase: cat1 (CHEID_01950).
8) Succinate <=> Fumarate. Quinone + Succinate <=> Hydroquinone + Fumarate (R02164, EC 1.3.5.1). Catalysed by succinate dehydrogenase flavoprotein subunit: frdA (CHEID_09490); succinate dehydrogenase iron-sulfur subunit: frdB (CHEID_09485); succinate dehydrogenase cytochrome b subunit: CHEID_09495.
9) Fumarate <=> (S)-Malate. (S)-Malate <=> Fumarate + H2O (R01082, EC 4.2.1.2). Catalysed by fumarate hydratase, class II: fumC (CHEID_07575).
10) (S)-Malate => Oxaloacetate. (S)-Malate + NAD+ <=> Oxaloacetate + NADH + H+ (R00342, EC 1.1.1.37). Catalysed by malate dehydrogenase: mdh (CHEID_03265). Alternatively: (S)-Malate + Quinone <=> Oxaloacetate + Hydroquinone (R00361, EC 1.1.5.4). Catalysed by malate dehydrogenase (quinone): mqo (CHEID_06020).

[Reaction sequence 2]
1) Pyruvate + Thiamin diphosphate => 2-(alpha-Hydroxyethyl)thiamine diphosphate. Pyruvate + Thiamin diphosphate <=> 2-(alpha-Hydroxyethyl)thiamine diphosphate + CO2 (R00014, EC 1.2.4.1). Catalysed by pyruvate dehydrogenase E1 component: aceE (CHEID_03745).
2) 2-(alpha-Hydroxyethyl)thiamine diphosphate + Enzyme N6-(lipoyl)lysine <=> [Dihydrolipoyllysine-residue acetyltransferase] S-acetyldihydrolipoyllysine + Thiamin diphosphate (R03270, EC 1.2.4.1). Catalysed by pyruvate dehydrogenase E1 component: aceE.
3) [Dihydrolipoyllysine-residue acetyltransferase] S-acetyldihydrolipoyllysine <=> Acetyl-CoA + Enzyme N6-(dihydrolipoyl)lysine. Acetyl-CoA + Enzyme N6-(dihydrolipoyl)lysine <=> CoA + [Dihydrolipoyllysine-residue acetyltransferase] S-acetyldihydrolipoyllysine (R02569, EC 2.3.1.12). Catalysed by pyruvate dehydrogenase E2 component (dihydrolipoyllysine-residue acetyltransferase): aceF (CHEID_03880).
Alternative to steps 1-3: Pyruvate => Acetyl-CoA. Pyruvate + CoA + NAD+ <=> Acetyl-CoA + CO2 + NADH + H+ (R00209, EC 1.2.1.104). Catalysed by pyruvate dehydrogenase E1 component: aceE; dihydrolipoyl dehydrogenase: lpd; pyruvate dehydrogenase E2 component (dihydrolipoyllysine-residue acetyltransferase): aceF.
4) Enzyme N6-(dihydrolipoyl)lysine <=> Enzyme N6-(lipoyl)lysine. Reaction R07618 (lpd), as in step 6 of reaction sequence 1.

[Further reactions]
Oxaloacetate => Phosphoenolpyruvate. GTP + Oxaloacetate <=> GDP + Phosphoenolpyruvate + CO2 (R00431, EC 4.1.1.32). Catalysed by phosphoenolpyruvate carboxykinase (GTP): pckG (CHEID_00795).
Oxaloacetate => Phosphoenolpyruvate. ITP + Oxaloacetate <=> IDP + Phosphoenolpyruvate + CO2 (R00726, EC 4.1.1.32). Catalysed by phosphoenolpyruvate carboxykinase (GTP): pckG.

Name of this pathway: Citrate cycle (TCA cycle) - Corynebacterium heidelbergense
KEGG pathway chei00020
Class: Metabolism > Carbohydrate metabolism

[Modules complete in this genome]
Citrate cycle, first carbon oxidation, oxaloacetate => 2-oxoglutarate (M00010)
Citrate cycle, second carbon oxidation, 2-oxoglutarate => oxaloacetate (M00011)
Gluconeogenesis, oxaloacetate => fructose-6P (M00003)
Citrate cycle (TCA cycle, Krebs cycle) (M00009)
Pyruvate oxidation, pyruvate => acetyl-CoA (M00307)
